Methylglyoxal degradation in Methylocella tundrae

Class: Secondary metabolite metabolism. Proteins placed by automatic annotation (unreviewed entries).

Sub-pathway: (R)-lactate from methylglyoxal
Step 2 of 2: hydroxyacylglutathione hydrolase (EC 3.1.2.6). Genes: gloB (MPC4_180038, A0A8B6M6B7)
  an S-(2-hydroxyacyl)glutathione + H2O = a 2-hydroxy carboxylate + glutathione + H(+) [RHEA:21864]
